Organism: Mus musculus (translated from human by orthology)
Evidence: text mining, prediction, high-throughput screens or automatic expansion of pathway diagrams; not curated as such by hand

Text-mined or predicted regulation:
1. Esr1 (Estrogen receptor) regulates transcription of [this gene product] [HTRIdb, PAZAR, DoRothEA confidence D; PMID 18414489]
2. Transcription factors without a cited paper, each regulates transcription of [this gene product]: Ctcf, Egr1, Ets1, Fos, Foxa1, Foxp1, Gata3, Hnf4a, Runx1, Stat1, Tfap2c [PAZAR, DoRothEA confidence D]; Gata2 [HOCOMOCO, PAZAR, DoRothEA confidence C]

Target: Ids
Identifier: Q08890
Protein name: Iduronate 2-sulfatase